(R)-pantothenate biosynthesis in Amycolatopsis acidicola

Class: Cofactor biosynthesis. Proteins placed by automatic annotation (unreviewed entries).

Sub-pathway: (R)-pantoate from 3-methyl-2-oxobutanoate
Step 1 of 2: 3-methyl-2-oxobutanoate hydroxymethyltransferase (EC 2.1.2.11). Genes: panB (FPZ12_036220, A0A5N0USV6)
  (6R)-5,10-methylene-5,6,7,8-tetrahydrofolate + 3-methyl-2-oxobutanoate + H2O = 2-dehydropantoate + (6S)-5,6,7,8-tetrahydrofolate [RHEA:11824]
Step 2 of 2: 2-dehydropantoate 2-reductase (EC 1.1.1.169). Genes: FPZ12_013850 (A0A5N0V5A2), FPZ12_008890 (A0A5N0VDU4)
  (R)-pantoate + NADP(+) = 2-dehydropantoate + NADPH + H(+) [RHEA:16233]

Sub-pathway: beta-alanine from L-aspartate
Step 1 of 1: aspartate 1-decarboxylase (EC 4.1.1.11). Genes: panD (FPZ12_031010, A0A5N0UWX0)
  L-aspartate + H(+) = beta-alanine + CO2 [RHEA:19497]

Sub-pathway: (R)-pantothenate from (R)-pantoate and beta-alanine
Step 1 of 1: pantoate--beta-alanine ligase (AMP-forming) (EC 6.3.2.1). Genes: panC (FPZ12_031005, A0A5N0UYP8)
  (R)-pantoate + beta-alanine + ATP = (R)-pantothenate + AMP + diphosphate + H(+) [RHEA:10912]
